A KEGG organism pathway
Organism: Loktanella salsilacus (Prokaryotes > Bacteria > Alphaproteobacteria > Loktanella)
Projected from a reference pathway through KEGG orthologs, so not all of it need apply to this organism.

Interactions and regulation (reference wiring, genes placed by orthology):
dnaA induces expression of KBK07_05375 [dnaB].
KBK07_06260 [cckA] activates KBK07_07235 [chpT] by phosphorylation.
KBK07_07235 [chpT] activates KBK07_08030 [ctrA] by phosphorylation.
KBK07_08030 [ctrA] induces expression of KBK07_04835 [ftsQ], ftsZ, ftsA, ftsW, murG, KBK07_14500 [ccrM] and KBK07_11150 [pleD].
lon inhibits KBK07_14500 [ccrM].
The complex of KBK07_05050 [clpP] + clpX inhibits KBK07_08030 [ctrA].

Genes:
lon (KBK07_05555): endopeptidase La [K01338; EC 3.4.21.53]
KBK07_05050: ATP-dependent Clp protease proteolytic subunit [K01358; EC 3.4.21.92]
dnaA (KBK07_00005): chromosomal replication initiator protein DnaA [K02313]
KBK07_05375: replicative DNA helicase [K02314; EC 5.6.2.3]
KBK07_11150: diguanylate cyclase [K02488; EC 2.7.7.65]
murG (KBK07_04805): undecaprenyldiphospho-muramoylpentapeptide beta-N-acetylglucosaminyltransferase [K02563; EC 2.4.1.227]
ftsZ (KBK07_04845): cell division protein FtsZ [K03531]
clpX (KBK07_05055): ATP-dependent Clp protease ATP-binding subunit ClpX [K03544]
ftsW (KBK07_04800): putative lipid II flippase FtsW [K03588; EC 2.4.99.28]
KBK07_04835: cell division protein FtsQ [K03589]
ftsA (KBK07_04840): cell division protein FtsA [K03590]
rseP (KBK07_06735): RIP metalloprotease RseP [K11749; EC 3.4.24.-]
KBK07_14500: site-specific DNA-methyltransferase [K13581; EC 2.1.1.72]
KBK07_08030: response regulator transcription factor [K13584]
KBK07_06260: response regulator [K13587; EC 2.7.13.3]
KBK07_07235: histidine phosphotransferase [K13588]

Name of this pathway: Cell cycle - Caulobacter - Loktanella salsilacus
KEGG pathway lsal04112
Class: Cellular Processes > Cell growth and death
